Phosphatidylethanolamine biosynthesis in Geovibrio thiophilus

Class: Phospholipid metabolism. Proteins placed by automatic annotation (unreviewed entries).

Sub-pathway: phosphatidylethanolamine from CDP-diacylglycerol
Step 2 of 2: phosphatidylserine decarboxylase (EC 4.1.1.65). Genes: psd (EP073_02745, A0A410JVY6)
  a 1,2-diacyl-sn-glycero-3-phospho-L-serine + H(+) = a 1,2-diacyl-sn-glycero-3-phosphoethanolamine + CO2 [RHEA:20828]
